A KEGG organism pathway
Organism: Anaeromyxobacter dehalogenans 2CP-1 (Prokaryotes > Bacteria > Myxococcota > Anaeromyxobacter)
The steps and any description are KEGG's general ones. This genome's genes are matched to them by orthology.

## Reaction sequence 1
1. Sulfate <=> Adenylyl sulfate. ATP + Sulfate <=> Diphosphate + Adenylyl sulfate (R00529, EC 2.7.7.4). Catalysed by sulfate adenylyltransferase subunit 1: A2cp1_2201; sulfate adenylyltransferase subunit 2: A2cp1_2202.
2. Adenylyl sulfate => 3'-Phosphoadenylyl sulfate. ATP + Adenylyl sulfate <=> ADP + 3'-Phosphoadenylyl sulfate (R00509, EC 2.7.1.25). Catalysed by adenylylsulfate kinase: A2cp1_0823, A2cp1_2414.
3. 3'-Phosphoadenylyl sulfate => Sulfite. Thioredoxin + 3'-Phosphoadenylyl sulfate <=> Thioredoxin disulfide + Sulfite + Adenosine 3',5'-bisphosphate (R02021, EC 1.8.4.8). Catalysed by phosphoadenosine phosphosulfate reductase: A2cp1_2200.
4. Sulfite <=> Hydrogen sulfide. Hydrogen sulfide + 6 Oxidized ferredoxin + 3 H2O <=> Sulfite + 6 Reduced ferredoxin + 6 H+ (R00859, EC 1.8.7.1). Catalysed by sulfite reductase (ferredoxin): A2cp1_3346.

## Reaction sequence 2
1. L-Serine => O-Acetyl-L-serine. L-Serine + Acetyl-CoA <=> O-Acetyl-L-serine + CoA (R00586, EC 2.3.1.30). Catalysed by serine O-acetyltransferase: A2cp1_2676.
2. O-Acetyl-L-serine + Hydrogen sulfide => L-Cysteine. O-Acetyl-L-serine + Hydrogen sulfide <=> L-Cysteine + Acetate (R00897, EC 2.5.1.47). Catalysed by cysteine synthase: A2cp1_1632, A2cp1_2677, A2cp1_2853.

## Further reactions
* Thiosulfate => Sulfate. Thiosulfate + 5 H2O + 8 Ferricytochrome c <=> 2 Sulfate + 8 Ferrocytochrome c + 10 H+ (R10151). Catalysed by L-cysteine S-thiosulfotransferase: A2cp1_1670; L-cysteine S-thiosulfotransferase: A2cp1_1671; S-sulfosulfanyl-L-cysteine sulfohydrolase: A2cp1_1672; sulfane dehydrogenase subunit SoxC: A2cp1_1665; sulfur-oxidizing protein SoxY: A2cp1_1667; sulfur-oxidizing protein SoxZ: A2cp1_1668; S-disulfanyl-L-cysteine oxidoreductase SoxD: A2cp1_1666.
* O-Succinyl-L-homoserine + Hydrogen sulfide => Succinate + L-Homocysteine. O-Succinyl-L-homoserine + Hydrogen sulfide <=> L-Homocysteine + Succinate (R01288, EC 2.5.1.48). Catalysed by cystathionine gamma-synthase: A2cp1_1872, A2cp1_3333.
* Hydrogen sulfide => Polysulfide. n Hydrogen sulfide + n Quinone <=> Polysulfide + n Hydroquinone (R10152, EC 1.8.5.4). Catalysed by sulfide:quinone oxidoreductase: A2cp1_3077, A2cp1_4075.
* Thiosulfate => Sulfite. Thiosulfate + Cyanide ion <=> Sulfite + Thiocyanate (R01931, EC 2.8.1.1). Catalysed by thiosulfate/3-mercaptopyruvate sulfurtransferase: A2cp1_3673; thiosulfate sulfurtransferase: A2cp1_2837.
* Thiosulfate <=> Hydrogen sulfide + Sulfite. Thiosulfate + Menaquinol <=> Sulfite + Hydrogen sulfide + Menaquinone (R10149, EC 1.8.5.5). Catalysed by thiosulfate reductase / polysulfide reductase chain A: A2cp1_2813.
* Tetrathionate => Thiosulfate. Tetrathionate + 2 e- <=> 2 Thiosulfate (R10150). Catalysed by tetrathionate reductase subunit A: A2cp1_1799; tetrathionate reductase subunit B: A2cp1_1797; tetrathionate reductase subunit C: A2cp1_1798.
* L-Homoserine => O-Succinyl-L-homoserine. Succinyl-CoA + L-Homoserine <=> CoA + O-Succinyl-L-homoserine (R01777, EC 2.3.1.46). Catalysed by homoserine O-acetyltransferase/O-succinyltransferase: A2cp1_2553.

## Other genes on the map
* A2cp1_2196: sulfate ABC transporter, periplasmic sulfate-binding protein [K23163]
* A2cp1_2199: sulfate ABC transporter, inner membrane subunit CysT [K02046]
* A2cp1_2198: sulfate ABC transporter, inner membrane subunit CysW [K02047]
* A2cp1_2197: sulfate ABC transporter, ATPase subunit [K02045; EC 7.3.2.3]
* A2cp1_4140: ABC transporter, substrate-binding protein, aliphatic sulfonates family [K15553]
* A2cp1_4139: binding-protein-dependent transport systems inner membrane component [K15554]
* A2cp1_4138: ABC transporter related [K15555; EC 7.6.2.14]

The pathway described above: Sulfur metabolism - Anaeromyxobacter dehalogenans 2CP-1
KEGG pathway acp00920
Class: Metabolism > Energy metabolism

## Modules complete in this genome
* Cysteine biosynthesis, serine => cysteine (M00021)
* Assimilatory sulfate reduction, sulfate => H2S (M00176)
* Sulfur oxidation, SOX system, thiosulfate => sulfate (M00595)
